Citrate cycle (TCA cycle) - Arsenophonus sp. aPb
KEGG pathway arse00020
Organism: Arsenophonus sp. aPb (Prokaryotes > Bacteria > Enterobacteria > Arsenophonus)
Genes are placed on KEGG's reference pathway by orthology. The organism may not use every step.
Only part of this genome's gene assignments is listed here.
Class: Metabolism > Carbohydrate metabolism

## Citrate cycle, second carbon oxidation, 2-oxoglutarate => oxaloacetate (module M00011, complete in this genome)
Step 1: 2-Oxoglutarate + Enzyme N6-(lipoyl)lysine => [Dihydrolipoyllysine-residue succinyltransferase] S-succinyldihydrolipoyllysine. 2-Oxoglutarate + Thiamin diphosphate <=> 3-Carboxy-1-hydroxypropyl-ThPP + CO2 (R00621, EC 1.2.4.2). Catalysed by 2-oxoglutarate dehydrogenase E1 component: sucA (QE177_04815). Then: 3-Carboxy-1-hydroxypropyl-ThPP + Enzyme N6-(lipoyl)lysine <=> [Dihydrolipoyllysine-residue succinyltransferase] S-succinyldihydrolipoyllysine + Thiamin diphosphate (R03316, EC 1.2.4.2). Catalysed by 2-oxoglutarate dehydrogenase E1 component: sucA. Alternatively: 2-Oxoglutarate + Enzyme N6-(lipoyl)lysine <=> [Dihydrolipoyllysine-residue succinyltransferase] S-succinyldihydrolipoyllysine + CO2 (R01700, EC 1.2.4.2). Catalysed by 2-oxoglutarate dehydrogenase E1 component: sucA.
Step 2: [Dihydrolipoyllysine-residue succinyltransferase] S-succinyldihydrolipoyllysine <=> Succinyl-CoA + Enzyme N6-(dihydrolipoyl)lysine. Succinyl-CoA + Enzyme N6-(dihydrolipoyl)lysine <=> CoA + [Dihydrolipoyllysine-residue succinyltransferase] S-succinyldihydrolipoyllysine (R02570, EC 2.3.1.61). Catalysed by 2-oxoglutarate dehydrogenase E2 component (dihydrolipoamide succinyltransferase): odhB (QE177_04820).
Step 3: Enzyme N6-(dihydrolipoyl)lysine <=> Enzyme N6-(lipoyl)lysine. Enzyme N6-(dihydrolipoyl)lysine + NAD+ <=> Enzyme N6-(lipoyl)lysine + NADH + H+ (R07618, EC 1.8.1.4). Catalysed by dihydrolipoyl dehydrogenase: lpdA (QE177_10585).
Step 4: Succinyl-CoA <=> Succinate. ATP + Succinate + CoA <=> ADP + Orthophosphate + Succinyl-CoA (R00405, EC 6.2.1.5). Catalysed by succinyl-CoA synthetase alpha subunit: sucD (QE177_04830); succinyl-CoA synthetase beta subunit: sucC (QE177_04825).
Step 5: Succinate <=> Fumarate. Quinone + Succinate <=> Hydroquinone + Fumarate (R02164, EC 1.3.5.1). Catalysed by succinate dehydrogenase flavoprotein subunit: sdhA (QE177_04805); succinate dehydrogenase membrane anchor subunit: sdhD (QE177_04800); succinate dehydrogenase flavoprotein subunit: frdA (QE177_13020); succinate dehydrogenase subunit C: frdC (QE177_13030); succinate dehydrogenase subunit D: frdD (QE177_13035).
Step 6: Fumarate <=> (S)-Malate. (S)-Malate <=> Fumarate + H2O (R01082, EC 4.2.1.2). Catalysed by fumarate hydratase, class II: fumC (QE177_07115).
Step 7: (S)-Malate <=> Oxaloacetate. (S)-Malate + NAD+ <=> Oxaloacetate + NADH + H+ (R00342, EC 1.1.1.37). Catalysed by malate dehydrogenase: mdh (QE177_01240).

## Citrate cycle, first carbon oxidation, oxaloacetate => 2-oxoglutarate (module M00010, complete in this genome)
Step 1: Oxaloacetate + Acetyl-CoA <=> Citrate. Citrate + CoA <=> Acetyl-CoA + H2O + Oxaloacetate (R00351, EC 2.3.3.1). Catalysed by citrate synthase: QE177_04790.
Step 2: Citrate <=> Isocitrate. Citrate <=> cis-Aconitate + H2O (R01325, EC 4.2.1.3). Catalysed by aconitate hydratase 2 / 2-methylisocitrate dehydratase: acnB (QE177_10580); aconitate hydratase A / 2-methylisocitrate dehydratase: acnA (QE177_07215). Then: Isocitrate <=> cis-Aconitate + H2O (R01900, EC 4.2.1.3). Catalysed by aconitate hydratase 2 / 2-methylisocitrate dehydratase: acnB; aconitate hydratase A / 2-methylisocitrate dehydratase: acnA. Alternatively: Citrate <=> Isocitrate (R01324, EC 4.2.1.3). Catalysed by aconitate hydratase 2 / 2-methylisocitrate dehydratase: acnB; aconitate hydratase A / 2-methylisocitrate dehydratase: acnA.
Step 3: Isocitrate => 2-Oxoglutarate. Isocitrate + NADP+ <=> Oxalosuccinate + NADPH + H+ (R01899, EC 1.1.1.42). Catalysed by isocitrate dehydrogenase: icd (QE177_08530). Then: Oxalosuccinate <=> 2-Oxoglutarate + CO2 (R00268, EC 1.1.1.42). Catalysed by isocitrate dehydrogenase: icd. Alternatively: Isocitrate + NADP+ <=> 2-Oxoglutarate + CO2 + NADPH + H+ (R00267, EC 1.1.1.42). Catalysed by isocitrate dehydrogenase: icd.

## Pyruvate oxidation, pyruvate => acetyl-CoA (module M00307, complete in this genome)
Step 1: Pyruvate + Thiamin diphosphate => 2-(alpha-Hydroxyethyl)thiamine diphosphate. Pyruvate + Thiamin diphosphate <=> 2-(alpha-Hydroxyethyl)thiamine diphosphate + CO2 (R00014, EC 1.2.4.1). Catalysed by pyruvate dehydrogenase E1 component: aceE (QE177_10595).
Step 2: 2-(alpha-Hydroxyethyl)thiamine diphosphate + Enzyme N6-(lipoyl)lysine <=> [Dihydrolipoyllysine-residue acetyltransferase] S-acetyldihydrolipoyllysine + Thiamin diphosphate (R03270, EC 1.2.4.1). Catalysed by pyruvate dehydrogenase E1 component: aceE.
Step 3: [Dihydrolipoyllysine-residue acetyltransferase] S-acetyldihydrolipoyllysine <=> Acetyl-CoA + Enzyme N6-(dihydrolipoyl)lysine. Acetyl-CoA + Enzyme N6-(dihydrolipoyl)lysine <=> CoA + [Dihydrolipoyllysine-residue acetyltransferase] S-acetyldihydrolipoyllysine (R02569, EC 2.3.1.12). Catalysed by pyruvate dehydrogenase E2 component (dihydrolipoyllysine-residue acetyltransferase): aceF (QE177_10590).
  Alternative to steps 1-3: Pyruvate => Acetyl-CoA. Pyruvate + CoA + NAD+ <=> Acetyl-CoA + CO2 + NADH + H+ (R00209, EC 1.2.1.104). Catalysed by pyruvate dehydrogenase E1 component: aceE; dihydrolipoyl dehydrogenase: lpdA; pyruvate dehydrogenase E2 component (dihydrolipoyllysine-residue acetyltransferase): aceF. Alternatively: 2 Reduced ferredoxin + Acetyl-CoA + CO2 + 2 H+ <=> 2 Oxidized ferredoxin + Pyruvate + CoA (R01196, EC 1.2.7.1). Catalysed by pyruvate-ferredoxin/flavodoxin oxidoreductase: nifJ (QE177_09580). Alternatively: Pyruvate + CoA + Oxidized flavodoxin <=> Acetyl-CoA + CO2 + Reduced flavodoxin (R10866, EC 1.2.8.1). Catalysed by pyruvate-ferredoxin/flavodoxin oxidoreductase: nifJ.
Step 4: Enzyme N6-(dihydrolipoyl)lysine <=> Enzyme N6-(lipoyl)lysine. Reaction R07618 (lpdA), as in step 3 of module M00011.

## Further reactions
  Oxaloacetate => Phosphoenolpyruvate. ATP + Oxaloacetate <=> ADP + Phosphoenolpyruvate + CO2 (R00341, EC 4.1.1.49). Catalysed by phosphoenolpyruvate carboxykinase (ATP): pckA (QE177_00245).

## Modules complete in this genome
  Citrate cycle, first carbon oxidation, oxaloacetate => 2-oxoglutarate (M00010)
  Citrate cycle, second carbon oxidation, 2-oxoglutarate => oxaloacetate (M00011)
  Gluconeogenesis, oxaloacetate => fructose-6P (M00003)
  Pyruvate oxidation, pyruvate => acetyl-CoA (M00307)
